MapMan bin: DNA damage response > homologous recombination repair (HR) > Smc5-Smc6 complex > NSE2-SMC5-SMC6 subcomplex
Species: Oryza brachyantha
Database: MapMan bin assignment (PLAZA 5.0)
Identifier: 14.3.6.1
Parent bin: DNA damage response > homologous recombination repair (HR) > Smc5-Smc6 complex
Child terms with annotated genes: DNA damage response > homologous recombination repair (HR) > Smc5-Smc6 complex > NSE2-SMC5-SMC6 subcomplex > component SMC5 (1); DNA damage response > homologous recombination repair (HR) > Smc5-Smc6 complex > NSE2-SMC5-SMC6 subcomplex > component SMC6 (1); DNA damage response > homologous recombination repair (HR) > Smc5-Smc6 complex > NSE2-SMC5-SMC6 subcomplex > SUMO-ligase component HYP2/NSE2 (1)

DNA damage response > homologous recombination repair (HR) > Smc5-Smc6 complex > NSE2-SMC5-SMC6 subcomplex > component SMC5 (1):
LOC102707878

DNA damage response > homologous recombination repair (HR) > Smc5-Smc6 complex > NSE2-SMC5-SMC6 subcomplex > component SMC6 (1):
- LOC102719829 (structural maintenance of chromosomes protein 6B-like)

DNA damage response > homologous recombination repair (HR) > Smc5-Smc6 complex > NSE2-SMC5-SMC6 subcomplex > SUMO-ligase component HYP2/NSE2 (1):
OB03G28250
